Organism: Rhodobacter sphaeroides 2.4.1
Source: GCF_000012905Cyc 28.1 (computationally predicted pathway/genome database)

Reaction steps:
1. a glycogen + n phosphate => an α-limit dextrin + n α-D-glucopyranose 1-phosphate (EC 2.4.1.1)
   enzyme: glycogen phosphorylase, encoded by glgP (RSP_2887)
2. an α-limit dextrin => a debranched α-limit dextrin (EC 3.2.1.33, 2.4.1.25)
   enzyme: 4-alpha-glucanotransferase, encoded by RSP_2451
3. a debranched α-limit dextrin + n H2O => n D-glucopyranose (EC 3.2.1.3)
   no enzyme is linked to this step in the database
4. D-glucopyranose + ATP => D-glucopyranose 6-phosphate + ADP + H+ (EC 2.7.1.1, 2.7.1.2)
   enzyme: putative glucokinase, encoded by glk (RSP_2875)
5. a debranched α-limit dextrin + n phosphate => n α-D-glucopyranose 1-phosphate (EC 2.4.1.1)
   enzyme: glycogen phosphorylase, encoded by glgP (RSP_2887)
   follows step 2
6. α-D-glucopyranose 1-phosphate <=> D-glucopyranose 6-phosphate (EC 5.4.2.2)
   enzyme: phosphoglucomutase, encoded by pgm (RSP_2883)
   enzyme: phosphoglucomutase/phosphomannomutase, encoded by noeK (RSP_4052)

Genes (5): glgP, RSP_2451, glk, pgm, noeK

The pathway described above is: glycogen degradation II

Identifier: PWY-5941
Synonyms: glycogenolysis II
Pathway class: Glycan Pathways; Glycogen Degradation
Evidence: computational
